Terpenoid backbone biosynthesis in unclassified Ruminococcaceae (metagenomic species pangenome msp_0291)
Subsystem of Gut microbiome atlas model msp_0291, a genome-scale metabolic model of unclassified Ruminococcaceae (metagenomic species pangenome msp_0291). It holds 16 reactions.
The model file names no subsystems; reactions are grouped by the subsystem or pathway that their identifiers have in BiGG, VMH, KEGG or MetaCyc, so a group may be only a fragment of its pathway.

reaction | equation | compartment | EC | gene rule | PMID
(R)-Mevalonate:NAD+ oxidoreductase (CoA-acetylating) | 2 NAD + CoA + Mevalonic acid <=> 2 NADH + 2 H+ + HMG-CoA | cytosol | 1.1.1.88 | - | -
ATP:(R)-5-phosphomevalonate phosphotransferase | ATP + 5-phosphomevalonate <=> ADP + 5-diphosphomevalonate | cytosol | 2.7.4.2 | - | -
ATP:(R)-5-diphosphomevalonate carboxy-lyase (dehydrating) | ATP + 5-diphosphomevalonate => ADP + Phosphate + CO2 + Isopentenyldiphosphate | cytosol | 4.1.1.33 | - | -
Isopentenyl-diphosphate delta3-delta2-isomerase | Isopentenyldiphosphate <=> DMAPP | cytosol | 5.3.3.2 | - | -
Dimethylallyl-diphosphate:isopentenyl-diphosphate | Isopentenyldiphosphate + DMAPP => PPi + Geranyldiphosphate | cytosol | 2.5.1.1, 2.5.1.10, 2.5.1.29 | - | -
Geranyl-diphosphate:isopentenyl-diphosphate geranyltrans-transferase | Isopentenyldiphosphate + Geranyldiphosphate => PPi + Farnesyldiphosphate | cytosol | 2.5.1.1, 2.5.1.10, 2.5.1.29 | - | -
trans,trans-Farnesyl-diphosphate:isopentenyl-diphosphate | Isopentenyldiphosphate + Farnesyldiphosphate => PPi + Geranylgeranyl diphosphate | cytosol | 2.5.1.29 | - | -
Hexaprenyl-pyrophosphate-synthase | 3 Isopentenyldiphosphate + Farnesyldiphosphate => 3 PPi + all-trans-Hexaprenyl diphosphate | cytosol | 2.5.1.83 | - | -
di-trans,poly-cis-Decaprenyl-diphosphate:isopentenyl-diphosphate | 7 Isopentenyldiphosphate + trans,trans,cis-Geranylgeranyl diphosphate => 7 PPi + Bactoprenyl diphosphate | cytosol | 2.5.1.31 | - | -
CTP: 2-C-Methyl-D-erythritol 4-phosphate cytidylyltransferase | CTP + 2-C-methyl-D-erythritol4-phosphate <=> PPi + 4--cytidine5-diphospho-2-C-methyl-D-erythritol | cytosol | 2.7.7.60 | - | -
ATP: 4-(Cytidine 5'-diphospho)-2-C-methyl-D-erythritol | ATP + 4--cytidine5-diphospho-2-C-methyl-D-erythritol <=> ADP + 2-phospho-4--cytidine5-diphospho-2-C-methyl-D-erythritol | cytosol | 2.7.1.148 | - | -
2-Phospho-4-(cytidine 5'-diphospho)-2-C-methyl-D-erythritol | CMP + 2-C-methyl-D-erythritol2-4-cyclodiphosphate => 2-phospho-4--cytidine5-diphospho-2-C-methyl-D-erythritol | cytosol | 4.6.1.12 | - | -
1-Deoxy-D-xylulose-5-phosphate isomeroreductase | NADP + 2-C-methyl-D-erythritol4-phosphate <=> NADPH + H+ + 1-deoxy-D-xylulose5-phosphate | cytosol | 1.1.1.267 | - | -
(E)-4-hydroxy-3-methylbut-2-en-1-yl-diphosphate:oxidized ferredoxinoxidoreductase (hydrating) | 2-C-methyl-D-erythritol2-4-cyclodiphosphate + 2 Reducedferredoxin <=> H2O + 1-Hydroxy-2-methyl-2-butenyl 4-diphosphate + 2 Oxidizedferredoxin | cytosol | 1.17.7.1 | - | -
isopentenyl-diphosphate:NAD(P)+ oxidoreductase | NADPH + H+ + 1-Hydroxy-2-methyl-2-butenyl 4-diphosphate => H2O + NADP + Isopentenyldiphosphate | cytosol | 1.17.1.2 | - | -
1-hydroxy-2-methyl-2-(E)-butenyl 4-diphosphate reductase (dmpp) | NADH + H+ + 1-Hydroxy-2-methyl-2-butenyl 4-diphosphate => H2O + NAD + DMAPP | cytosol | 1.17.1.2 | - | -